Selenocysteinyl-tRNA(Sec) biosynthesis in Pseudomonas knackmussii B13

Class: Aminoacyl-tRNA biosynthesis. Proteins placed by automatic annotation (unreviewed entries).

Sub-pathway: L-seryl-tRNA(Sec) from L-serine and tRNA(Sec)
Step 1 of 1: serine--tRNA ligase (EC 6.1.1.11). Genes: serS (PKB_3371, A0A024HJ95)
  tRNA(Sec) + L-serine + ATP = L-seryl-tRNA(Sec) + AMP + diphosphate + H(+) [RHEA:42580]
  tRNA(Ser) + L-serine + ATP = L-seryl-tRNA(Ser) + AMP + diphosphate + H(+) [RHEA:12292]

Sub-pathway: selenocysteinyl-tRNA(Sec) from L-seryl-tRNA(Sec) (bacterial route)
Step 1 of 1: L-seryl-tRNA(Sec) selenium transferase (EC 2.9.1.1). Genes: selA (PKB_5134, A0A024HPJ4)
  L-seryl-tRNA(Sec) + selenophosphate + H(+) = L-selenocysteinyl-tRNA(Sec) + phosphate [RHEA:22728]
